UMP biosynthesis via salvage pathway in Bacteroides intestinalis

Class: Pyrimidine metabolism. Proteins placed by automatic annotation (unreviewed entries).

Sub-pathway: UMP from uridine
Step 1 of 1: uridine/cytidine kinase (EC 2.7.1.48). Genes: EAJ06_20520 (A0A3E4IAX0)
  cytidine + ATP = CMP + ADP + H(+) [RHEA:24674]
  uridine + ATP = UMP + ADP + H(+) [RHEA:16825]
